# Carbohydrate metabolism > trehalose metabolism > trehalose-6-phosphate phosphatase

Organism: Elaeis guineensis
Source: MapMan bin assignment (PLAZA 5.0)

Genes assigned to this bin (7):
- p5.00_sc00001_p0314
- p5.00_sc00002_p0250
- p5.00_sc00023_p0002
- p5.00_sc00031_p0035
- p5.00_sc00049_p0081
- p5.00_sc00054_p0030
- p5.00_sc00454_p0003

Identifier: 3.3.2
Parent bin: Carbohydrate metabolism > trehalose metabolism
